Organism: Bifidobacterium bohemicum DSM 22767. Proteins placed by automatic annotation (unreviewed entries).

Sub-pathway: UDP-N-acetyl-alpha-D-glucosamine from N-acetyl-alpha-D-glucosamine 1-phosphate
Step 1 of 1: UDP-N-acetylglucosamine diphosphorylase (EC 2.7.7.23); glucosamine-1-phosphate N-acetyltransferase (EC 2.3.1.157). Genes: glmU (BBOH_0117, A0A086ZJE5)
  N-acetyl-alpha-D-glucosamine 1-phosphate + UTP + H(+) = UDP-N-acetyl-alpha-D-glucosamine + diphosphate [RHEA:13509]
  alpha-D-glucosamine 1-phosphate + acetyl-CoA = N-acetyl-alpha-D-glucosamine 1-phosphate + CoA + H(+) [RHEA:13725]

Pathway: UDP-N-acetyl-alpha-D-glucosamine biosynthesis (nucleotide-sugar biosynthesis) in Bifidobacterium bohemicum DSM 22767.
